A KEGG organism pathway
Organism: Chlorocebus sabaeus (green monkey) (Eukaryotes > Animals > Mammals > Primates)
The steps and any description are KEGG's general ones. This genome's genes are matched to them by orthology.

Interactions and regulation (reference wiring, genes placed by orthology):
Key: -> activation, -| inhibition, => induced expression, =| repressed expression, --- binding, -+- dissociation, ..> indirect effect, -/- lost interaction, ... state change.
IL25 -> the complex of IL17RA + IL17RB
the complex of IL17RA + IL17RB -> TRADD; the complex of TRAF6 + TRAF3IP2
TRADD -> FADD
FADD -> CASP3/CASP8
the complex of TRAF6 + TRAF3IP2 -> NFKB1/RELA; FOS group (FOS, FOSB, JUN, JUND, FOSL1) (indirect effect)
FOS group => IL4; IL5; IL13; CCL17; CCL11
NFKB1/RELA => IL4; IL5; IL13; CCL17; CCL11
TRAF3IP2 -> IL17A; IL17RA
IL17A -> the complex of IL17RA + IL17RC
the complex of IL17RA + IL17RC -> MAPK1/MAPK3; GSK3B (indirect effect)
the complex of IL17RA + IL17RC --- TRAF3IP2
TRAF3IP2 -> the complex of TRAF5 + TRAF2
TRAF3IP2 -> TRAF6 (ubiquitination)
TRAF6 -> the complex of MAP3K7 + TAB3 + TAB2; CEBPB
TRAF6 -> MAPK13 group (MAPK13, MAPK14, MAPK11, MAPK12, MAPK8, MAPK10, MAPK9, MAPK1, MAPK3, MAPK4, MAPK6, MAPK7, MAPK15) (indirect effect)
the complex of MAP3K7 + TAB3 + TAB2 -> the complex of IKBKB + CHUK + IKBKG (phosphorylation)
the complex of IKBKB + CHUK + IKBKG phosphorylates NFKBIA
MAPK13 group -> FOS group
FOS group => CXCL1 group (CXCL1, CXCL3, 103235792 [CXCL1_2_3], 103236682 [CXCL1_2_3]); CXCL6/CXCL5/103235795 [CXCL5_6]; CXCL8; CXCL10; 103242710 [CCL2]; CCL7; CCL20; IL6; PTGS2; CSF3; CSF2; DEFB4B; MUC5AC/MUC5B; 103223965 [S100A7]; S100A8; S100A9; LCN2; MMP1; MMP3; MMP9; MMP13
CEBPB => CXCL1 group; CXCL6/CXCL5/103235795 [CXCL5_6]; CXCL8; CXCL10; 103242710 [CCL2]; CCL7; CCL20; IL6; PTGS2; CSF3; CSF2; DEFB4B; MUC5AC/MUC5B; 103223965 [S100A7]; S100A8; S100A9; LCN2; MMP1; MMP3; MMP9; MMP13
the complex of TRAF5 + TRAF2 -> ELAVL1
the complex of TRAF5 + TRAF2 -| SRSF1
GSK3B -| CEBPB (phosphorylation)
MAPK1/MAPK3 -| CEBPB (phosphorylation)
TRAF3 -| the complex of IL17RA + IL17RC
the complex of TNFAIP3 + ANAPC5 -| TRAF6
the complex of TNFAIP3 + ANAPC5 --- the complex of IL17RA + IL17RC
TBK1 -| TRAF3IP2 (phosphorylation)
NFKB1/RELA => CXCL1 group; CXCL6/CXCL5/103235795 [CXCL5_6]; CXCL8; CXCL10; 103242710 [CCL2]; CCL7; CCL20; IL6; PTGS2; CSF3; CSF2; DEFB4B; MUC5AC/MUC5B; 103223965 [S100A7]; S100A8; S100A9; LCN2; MMP1; MMP3; MMP9; MMP13
NFKB1/RELA -+- NFKBIA
IL17F -> the complex of IL17RA + IL17RC
TRAF4 -| TRAF3IP2
IKBKE -> TRAF3IP2 (phosphorylation)
USP25 -| TRAF6; the complex of TRAF5 + TRAF2
IL17C -> the complex of IL17RA + IL17RE
the complex of IL17RA + IL17RE -> the complex of TRAF6 + TRAF3IP2
the complex of TRAF6 + TRAF3IP2 -> NFKB1/RELA; FOS group (indirect effect)
FOS group => IL1B; IFNG
NFKB1/RELA => IL1B; IFNG
IL17B -> IL17RB
IL17RB -> the complex of TRAF6 + TRAF3IP2
the complex of TRAF6 + TRAF3IP2 -> NFKB1/RELA; FOS group (indirect effect)

Genes:
MMP1 (103248335): matrix metallopeptidase 1 [K01388; EC 3.4.24.7]
MMP3 (103248344): matrix metallopeptidase 3 [K01394; EC 3.4.24.17]
MMP9 (103245064): matrix metallopeptidase 9 [K01403; EC 3.4.24.35]
CASP3 (103236614): caspase 3 [K02187; EC 3.4.22.56]
FADD (103245758): Fas associated via death domain [K02373]
NFKB1 (103236047): nuclear factor kappa [K02580]
GSK3B (103228213): glycogen synthase kinase 3 beta [K03083; EC 2.7.11.26]
TRADD (103233291): TNFRSF1A associated via death domain [K03171]
TRAF2 (103239600): TNF receptor associated factor 2 [K03173; EC 2.3.2.27]
TRAF3 (103229744): TNF receptor associated factor 3 [K03174]
TRAF6 (103237554): TNF receptor associated factor 6 [K03175; EC 2.3.2.27]
ANAPC5 (103239279): anaphase promoting complex subunit 5 [K03352]
HSP90AB1 (103221436): heat shock protein 90 alpha family class [K04079]
HSP90AA1 (103229726): heat shock protein 90 alpha family class [K04079]
103236665: heat shock protein HSP 90-alpha-like [K04079]
MAPK1 (103222941): mitogen-activated protein kinase 1 [K04371; EC 2.7.11.24]
MAPK3 (103230532): mitogen-activated protein kinase 3 [K04371; EC 2.7.11.24]
FOS (103229352): Fos proto-oncogene, AP-1 transcription factor subunit [K04379]
CASP8 (103217637): caspase 8 [K04398; EC 3.4.22.61]
TAB2 (103240159): TGF-beta activated kinase 1/MAP3K7 binding protein 2 [K04404]
MAP3K7 (103240115): mitogen-activated protein kinase kinase kinase 7 [K04427; EC 2.7.11.25]
MAPK8 (103215844): mitogen-activated protein kinase 8 [K04440; EC 2.7.11.24]
MAPK10 (103235918): mitogen-activated protein kinase 10 [K04440; EC 2.7.11.24]
MAPK9 (103245120): mitogen-activated protein kinase 9 [K04440; EC 2.7.11.24]
MAPK13 (103221595): mitogen-activated protein kinase 13 [K04441; EC 2.7.11.24]
MAPK14 (103221596): mitogen-activated protein kinase 14 [K04441; EC 2.7.11.24]
MAPK11 (103223551): mitogen-activated protein kinase 11 [K04441; EC 2.7.11.24]
MAPK12 (103223553): mitogen-activated protein kinase 12 [K04441; EC 2.7.11.24]
JUN (103224726): Jun proto-oncogene, AP-1 transcription factor subunit [K04448]
JUND (103234174): JunD proto-oncogene, AP-1 transcription factor subunit [K04449]
MAPK7 (103242509): mitogen-activated protein kinase 7 [K04464; EC 2.7.11.24]
CHUK (103216382): conserved helix-loop-helix ubiquitous kinase [K04467; EC 2.7.11.10]
FOSL1 (103225555): FOS like 1, AP-1 transcription factor subunit [K04502]
IL1B (103241278): interleukin 1 beta [K04519]
IFNG (103238673): interferon gamma [K04687]
NFKBIA (103228823): NFKB inhibitor alpha [K04734]
RELA (103227364): RELA proto-oncogene, NF-kB subunit [K04735]
IL17RA (103222864): interleukin 17 receptor A [K05164]
IL17RB (103227766): interleukin 17 receptor B [K05165]
IL17RC (103227985): interleukin 17 receptor C [K05166]
IL17RE (103227986): interleukin 17 receptor E [K05168]
IL6 (103226390): interleukin 6 [K05405]
TBK1 (103238638): TANK binding kinase 1 [K05410; EC 2.7.11.10]
CSF3 (103243524): colony stimulating factor 3 [K05423]
CSF2 (103244503): colony stimulating factor 2 [K05427]
IL5 (103244512): interleukin 5 [K05428]
IL4 (103244520): interleukin 4 [K05430]
IL13 (103244518): interleukin 13 [K05435]
IL17A (103221371): interleukin 17A [K05489]
IL17B (103244777): interleukin 17B [K05490]
IL17C (103233548): interleukin 17C [K05491]
IL17D (103248958): interleukin 17D [K05492]
IL25 (103231477): interleukin 25 [K05493]
IL17F (103221370): interleukin 17F [K05494]
CXCL1 (103235789): C-X-C motif chemokine ligand 1 [K05505]
103235792: growth-regulated protein homolog gamma-like [K05505]
CXCL3 (103235798): C-X-C motif chemokine ligand 3 [K05505]
103236682: growth-regulated alpha protein-like [K05505]
CXCL6 (103235787): C-X-C motif chemokine ligand 6 [K05506]
103235795: C-X-C motif chemokine 5-like [K05506]
CXCL5 (103235797): C-X-C motif chemokine ligand 5 [K05506]
CCL7 (103242711): C-C motif chemokine ligand 7 [K05509]
MAPK4 (103222420): mitogen-activated protein kinase 4 [K06855; EC 2.7.11.24]
MAPK6 (103245614): mitogen-activated protein kinase 6 [K06855; EC 2.7.11.24]
IKBKB (103215686): inhibitor of nuclear factor kappa [K07209; EC 2.7.11.10]
IKBKG (103232832): inhibitor of nuclear factor kappa [K07210]
IKBKE (103230198): inhibitor of nuclear factor kappa B kinase subunit epsilon [K07211; EC 2.7.11.10]
MMP13 (103248347): matrix metallopeptidase 13 [K07994; EC 3.4.24.-]
FOSB (103234863): FosB proto-oncogene, AP-1 transcription factor subunit [K09029]
HSP90B1 (103238976): heat shock protein 90 beta family member 1 [K09487]
TRAF4 (103242634): TNF receptor-associated factor 4 [K09848]
TRAF5 (103230138): TNF receptor associated factor 5 [K09849]
CXCL8 (103235786): C-X-C motif chemokine ligand 8 [K10030]
CEBPB (103244436): CCAAT/enhancer binding protein beta [K10048]
USP25 (103218211): ubiquitin specific peptidase 25 [K11849; EC 3.4.19.12]
TNFAIP3 (103240296): TNF alpha induced protein 3 [K11859; EC 3.4.19.12]
PTGS2 (103230420): prostaglandin-endoperoxide synthase 2 [K11987; EC 1.14.99.1]
CXCL10 (103235824): C-X-C motif chemokine ligand 10 [K12671]
TAB3 (103231769): TGF-beta activated kinase 1/MAP3K7 binding protein 3 [K12793]
SRSF1 (103242860): serine and arginine rich splicing factor 1 [K12890]
ELAVL1 (103233830): ELAV like RNA binding protein 1 [K13088]
MUC5AC (103241795): mucin 5AC, oligomeric mucus/gel-forming [K13908]
MUC5B (103241798): mucin 5B, oligomeric mucus/gel-forming [K13908]
103242710: C-C motif chemokine 2 [K14624]
CCL20 (103218000): C-C motif chemokine ligand 20 [K14625]
CCL11 (103242712): C-C motif chemokine ligand 11 [K16597]
MAPK15 (103237579): mitogen-activated protein kinase 15 [K19603; EC 2.7.11.24]
CCL17 (103233059): C-C motif chemokine ligand 17 [K21083]
DEFB4B (103215308): defensin beta 4B [K21100]
TRAF3IP2 (103240582): adaptor protein CIKS [K21124]
103223965: protein S100-A7 [K21126]
S100A8 (103223967): S100 calcium binding protein A8 [K21127]
S100A9 (103223969): S100 calcium binding protein A9 [K21128]
LCN2 (103239811): lipocalin 2 [K21129]

Name of this pathway: IL-17 signaling pathway - Chlorocebus sabaeus (green monkey)
KEGG pathway csab04657
Class: Organismal Systems > Immune system
